A KEGG organism pathway
Organism: Marmota marmota marmota (Alpine marmot) (Eukaryotes > Animals > Mammals > Rodents)
Derived from the reference map by orthology, which does not show that the pathway is active here.

## Interactions and regulation (reference wiring, genes placed by orthology)
* Key: -> activation, -| inhibition, => induced expression, =| repressed expression, --- binding, -+- dissociation, ..> indirect effect, -/- lost interaction, ... state change.
* Pten -/- Phosphatidylinositol-3,4,5-trisphosphate
* Egf -> Egfr
* Egfr -> Pik3cb group (Pik3cb, Pik3ca, Pik3cd, Pik3r1, Pik3r3, Pik3r2); Grb2
* Grb2 -> Sos1/Sos2
* Sos1/Sos2 -> Hras/Kras/Nras
* Hras/Kras/Nras -> Braf/Raf1/Araf
* Braf/Raf1/Araf -> Map2k1/Map2k2 (phosphorylation)
* Map2k1/Map2k2 -> Mapk3/Mapk1 (phosphorylation)
* Mapk3/Mapk1 -> Elk1 (phosphorylation)
* Pik3cb group is linked to Pdpk1 and Ilk via Phosphatidylinositol-3,4,5-trisphosphate
* Ilk -> Akt3/Akt1/Akt2 (phosphorylation)
* Akt3/Akt1/Akt2 -| Casp9; Bad; Foxo3 (phosphorylation)
* Pdpk1 -> Akt3/Akt1/Akt2 (phosphorylation)
* Kras -> Braf/Raf1/Araf
* the complex of Axin1/Axin2 + Gsk3b + Apc/Apc2 -/- Ctnnb1
* Ctnnb1 -> Tcf7 group (Tcf7, Tcf7l1, Tcf7l2, Lef1)
* Tcf7 group => Myc; Ccnd1
* Tp53 -/- Cdkn1a; Gadd45a/Gadd45b/Gadd45g; Bax; Bak1; Ddb2; Polk

## Genes
* Pik3cb (107143149): phosphatidylinositol 4,5-bisphosphate 3-kinase catalytic subunit beta isoform isoform X1 [K00922; EC 2.7.1.153]
* Pik3ca (107149519): phosphatidylinositol 4,5-bisphosphate 3-kinase catalytic subunit alpha isoform [K00922; EC 2.7.1.153]
* Pik3cd (107155522): phosphatidylinositol 4,5-bisphosphate 3-kinase catalytic subunit delta isoform isoform X1 [K00922; EC 2.7.1.153]
* Pten (107153335): phosphatidylinositol 3,4,5-trisphosphate 3-phosphatase and dual-specificity protein phosphatase PTEN isoform X1 [K01110; EC 3.1.3.16, 3.1.3.48, 3.1.3.67]
* Apc (107141069): adenomatous polyposis coli protein isoform X6 [K02085]
* Apc2 (107157407): LOW QUALITY PROTEIN: adenomatous polyposis coli protein 2 [K02085]
* Ctnnb1 (107145471): catenin beta-1 [K02105]
* Axin1 (107146791): axin-1 isoform X1 [K02157]
* Bad (107135974): bcl2-associated agonist of cell death [K02158]
* Bax (107151268): apoptosis regulator BAX isoform X1 [K02159]
* Tcf7 (107148128): transcription factor 7 isoform X6 [K02620]
* Pik3r1 (107139438): phosphatidylinositol 3-kinase regulatory subunit alpha isoform X2 [K02649]
* Pik3r3 (107141811): phosphatidylinositol 3-kinase regulatory subunit gamma [K02649]
* Pik3r2 (107145061): phosphatidylinositol 3-kinase regulatory subunit beta [K02649]
* Hras (107157108): GTPase HRas isoform X1 [K02833]
* Gsk3b (107136282): glycogen synthase kinase-3 beta isoform X1 [K03083; EC 2.7.11.26]
* Sos1 (107137015): son of sevenless homolog 1 [K03099]
* Sos2 (107143517): son of sevenless homolog 2 [K03099]
* Polk (107152268): DNA polymerase kappa isoform X1 [K03511; EC 2.7.7.7]
* Egf (107141390): LOW QUALITY PROTEIN: pro-epidermal growth factor [K04357]
* Egfr (107146095): epidermal growth factor receptor isoform X1 [K04361; EC 2.7.10.1]
* Grb2 (107157785): growth factor receptor-bound protein 2 [K04364]
* Braf (107149118): serine/threonine-protein kinase B-raf isoform X7 [K04365; EC 2.7.11.1]
* Raf1 (107150090): RAF proto-oncogene serine/threonine-protein kinase isoform X2 [K04366; EC 2.7.11.1]
* Map2k1 (107138000): dual specificity mitogen-activated protein kinase kinase 1 isoform X1 [K04368; EC 2.7.12.2]
* Map2k2 (107157283): dual specificity mitogen-activated protein kinase kinase 2 [K04369; EC 2.7.12.2]
* Mapk3 (107146562): mitogen-activated protein kinase 3 [K04371; EC 2.7.11.24]
* Mapk1 (107154676): mitogen-activated protein kinase 1 [K04371; EC 2.7.11.24]
* Elk1 (107144330): ETS domain-containing protein Elk-1 [K04375]
* Myc (107142789): myc proto-oncogene protein [K04377]
* Axin2 (107158361): axin-2 isoform X1 [K04385]
* Casp9 (107142215): caspase-9 [K04399; EC 3.4.22.62]
* Gadd45a (107146405): growth arrest and DNA damage-inducible protein GADD45 alpha [K04402]
* Gadd45b (107157267): growth arrest and DNA damage-inducible protein GADD45 beta [K04402]
* Gadd45g (107157608): growth arrest and DNA damage-inducible protein GADD45 gamma [K04402]
* Tp53 (107158007): cellular tumor antigen p53 [K04451]
* Akt3 (107140468): RAC-gamma serine/threonine-protein kinase isoform X2 [K04456; EC 2.7.11.1]
* Akt1 (107151082): RAC-alpha serine/threonine-protein kinase isoform X1 [K04456; EC 2.7.11.1]
* Akt2 (107151462): RAC-beta serine/threonine-protein kinase isoform X1 [K04456; EC 2.7.11.1]
* Tcf7l1 (107159692): transcription factor 7-like 1 isoform X1 [K04490]
* Tcf7l2 (107149900): transcription factor 7-like 2 isoform X2 [K04491]
* Lef1 (107141378): lymphoid enhancer-binding factor 1 isoform X7 [K04492]
* Ccnd1 (107156886): G1/S-specific cyclin-D1 [K04503]
* Erbb2 (107160020): receptor tyrosine-protein kinase erbB-2 [K05083; EC 2.7.10.1]
* Cdh1 (107151067): cadherin-1 [K05689]
* Ctnna1 (107141385): catenin alpha-1 isoform X3 [K05691]
* Ctnna2 (107154248): catenin alpha-2 isoform X2 [K05691]
* Ctnna3 (107154850): catenin alpha-3 isoform X1 [K05691]
* Ilk (107135604): integrin-linked protein kinase isoform X1 [K06272; EC 2.7.11.1]
* Pdpk1 (107146703): 3-phosphoinositide-dependent protein kinase 1 [K06276; EC 2.7.11.1]
* Cdkn1a (107143854): cyclin-dependent kinase inhibitor 1 [K06625]
* Kras (107152729): GTPase KRas isoform X1 [K07827]
* Nras (107156178): GTPase NRas [K07828]
* Mlh1 (107145509): DNA mismatch repair protein Mlh1 isoform X1 [K08734]
* Araf (107144326): serine/threonine-protein kinase A-Raf isoform X1 [K08845; EC 2.7.11.1]
* Foxo3 (107154329): forkhead box protein O3 [K09408]
* Ddb2 (107135807): DNA damage-binding protein 2 isoform X1 [K10140]
* Bak1 (107143808): bcl-2 homologous antagonist/killer [K14021]

Name of this pathway: Endometrial cancer - Marmota marmota marmota (Alpine marmot)
KEGG pathway mmma05213
Class: Human Diseases > Cancer: specific types

Endometrial cancer (EC) is the most common gynaecological malignancy and the fourth most common malignancy in women in the developed world after breast, colorectal and lung cancer. Two types of endometrial carcinoma are distinguished with respect to biology and clinical course. Type-I carcinoma is related to hyperestrogenism by association with endometrial hyperplasia, frequent expression of estrogen and progesterone receptors and younger age, whereas type-II carcinoma is unrelated to estrogen, associated with atrophic endometrium, frequent lack of estrogen and progesterone receptors and older age. The morphologic differences in these cancers are mirrored in their molecular genetic profile with type I showing defects in DNA-mismatch repair and mutations in PTEN, K-ras, and beta-catenin, and type II showing aneuploidy, p53 mutations, and her2/neu amplification.
